EMBL GEMs Terasakiispira papahanaumokuakeensis PH27A: Reactions with no subsystem
Organism: Terasakiispira papahanaumokuakeensis PH27A
15 reactions and 9 genes.

1. Alcohol dehydrogenase (propanol), EC 1.1.1.202
   NAD+ + 1-Propanol <=> H+ + NADH + Propanal  (cytosol)
   Genes: WP_068999301.1

2. CYSS2, EC 2.5.1.47
   O-Acetyl-L-serine + Thiosulfate => Acetate + S-Sulfo-L-cysteine  (cytosol)
   Genes: WP_068997268.1

3. 3 hydroxyacyl CoA dehydratase  3 hydroxydodecanoyl CoA
   (S)-3-Hydroxydodecanoyl-CoA <=> H2O + Trans Dodec 2 enoyl CoA  (cytosol)
   Genes: WP_068997687.1

4. Glutaredoxin reductase, EC 1.8.4.2
   Glutaredoxin (oxidized) + 2 Reduced glutathione => Glutaredoxin (reduced) + Oxidized glutathione  (cytosol)
   Genes: WP_068997760.1 or WP_068997788.1

5. HOPNTAL3, EC 4.1.3.39
   4-Hydroxy-2-oxopentanoate => Acetaldehyde + Pyruvate  (cytosol)

6. 3-ketoacyl-CoA thiolase, EC 2.3.1.9
   3-Oxohexanoyl-CoA + CoA => Acetyl-CoA + Butanoyl-CoA  (cytosol)
   Genes: WP_068997564.1 or WP_068998929.1

7. Hydroxymethylglutaryl CoA synthase (ir), EC 2.3.3.10
   Acetoacetyl-CoA + Acetyl-CoA + H2O => CoA + H+ + Hydroxymethylglutaryl CoA  (cytosol)

8. 3-ketoacyl-CoA thiolase, EC 2.3.1.9
   3-Oxooctanoyl-CoA + CoA => Acetyl-CoA + Hexanoyl-CoA (n-C6:0CoA)  (cytosol)
   Genes: WP_068997564.1

9. 3-ketoacyl-CoA thiolase, EC 2.3.1.9
   3-Oxodecanoyl-CoA + CoA => Acetyl-CoA + Octanoyl-CoA (n-C8:0CoA)  (cytosol)
   Genes: WP_068997564.1

10. 3-ketoacyl-CoA thiolase, EC 2.3.1.9
   3-Oxododecanoyl-CoA + CoA => Acetyl-CoA + Decanoyl-CoA (n-C10:0CoA)  (cytosol)
   Genes: WP_068997564.1

11. 3-ketoacyl-CoA thiolase, EC 2.3.1.9
   3-Oxotetradecanoyl-CoA + CoA => Acetyl-CoA + Dodecanoyl-CoA (n-C12:0CoA)  (cytosol)
   Genes: WP_068997564.1

12. 3-ketoacyl-CoA thiolase, EC 2.3.1.9
   3-Oxohexadecanoyl-CoA + CoA => Acetyl-CoA + Tetradecanoyl-CoA (n-C14:0CoA)  (cytosol)
   Genes: WP_068997564.1

13. Phosphoglycerate mutase, EC 5.4.2.12
   3-Phospho-D-glycerate <=> D-Glycerate 2-phosphate  (cytosol)
   Genes: WP_068997870.1

14. Succinyldiaminopimelate transaminase, EC 2.6.1.17
   L-Glutamate + N-Succinyl-2-L-amino-6-oxoheptanedioate => 2-Oxoglutarate + N-Succinyl-LL-2,6-diaminoheptanedioate  (cytosol)
   Genes: WP_068999345.1

15. Biomass reaction
   0.000215957 10-Formyltetrahydrofolate + 0.497466 L-Alanine + 0.000215957 S-Adenosyl-L-methionine + 0.286451 L-Arginine + 0.233442 L-Asparagine + 0.233442 L-Aspartate + 52.4155 ATP + 0.00504062 Calcium + 0.00504062 Chloride + 0.000557809 CoA + 9.68419e-05 Co2+ + 0.129292 CTP + 0.000686609 Cu2+ + 0.0886878 L-Cysteine + 0.0253397 DATP + 0.0261638 DCTP + 0.0261638 DGTP + 0.0253397 DTTP + 0.000215957 FAD + 0.00650293 Fe2+ + 0.00756142 Fe3+ + 0.254849 L-Glutamine + 0.254849 L-Glutamate + 0.59329 Glycine + 0.208303 GTP + 47.0666 H2O + 0.0917461 L-Histidine + 0.281354 L-Isoleucine + 0.189029 Potassium + 0.436303 L-Leucine + 0.332324 L-Lysine + 0.148832 L-Methionine + 0.00840103 Magnesium + 0.000215957 5,10-Methylenetetrahydrofolate + 0.000669178 Mn2+ + 9.68419e-05 Menaquinol 8 + 0.00177318 NAD+ + 0.000432883 NADP+ + 0.179414 L-Phenylalanine + 0.214074 L-Proline + 0.000215957 Pyridoxal 5'-phosphate + 0.000215957 Riboflavin + 0.208977 L-Serine + 0.004201 Sulfate + 0.000215957 5,6,7,8-Tetrahydrofolate + 0.000215957 Thiamine diphosphate + 0.245675 L-Threonine + 0.0550478 L-Tryptophan + 0.133541 L-Tyrosine + 0.0968419 Undecaprenyl-diphospho-N-acetylmuramoyl-(N-acetylglucosamine)-L-ala-D-glu-meso-2,6-diaminopimeloyl-D-ala-D-ala + 0.139553 UTP + 0.409798 L-Valine + 0.000330231 Zinc => 52.2462 ADP + 52.2462 H+ + 52.242 Phosphate + 0.749462 Diphosphate  (cytosol)